Regulation of MITF-M-dependent genes involved in cell cycle and proliferation

Organism: Danio rerio
Source: Reactome R-DRE-9825892

Inferred computationally, by protein orthology, from the curated human pathway; names of forms and residue numbers follow that pathway's proteins.

References, PMID: 15716956, 31123060, 18786412, 16455654, 25670789, 17371876, 15623583, 17182868, 21258399, 20726948

Part of: MITF-M-dependent gene expression

Steps:

Reaction 1: HINT1, HDAC1, and SIN3A bind CTNNB1 at the CCND1 promoter
HDAC1 + sin3aa + TCF/LEF:CTNNB1:CCND1 gene + HINT1 dimer -> HINT1:HDAC1:SIN3A:TCF/LEF:CTNNB1:CCND1 gene
Compartment: nucleoplasm
Where:
  TCF/LEF:CTNNB1:CCND1 gene = complex of TCF/LEF:CTNNB1, Ghost homologue of CCND1 gene
  TCF/LEF:CTNNB1 = complex of TCF/LEF, CTNNB1
  TCF/LEF = any of tcf7l1a, LEF1, TCF7
  HINT1 dimer = complex of 2 HINT1
  HINT1:HDAC1:SIN3A:TCF/LEF:CTNNB1:CCND1 gene = complex of HDAC1, sin3aa, TCF/LEF:CTNNB1:CCND1 gene, HINT1 dimer
References, PMID: 22647378

Participating genes (7): ctnnb1, hdac1, hint1, lef1, sin3aa, tcf7, tcf7l1a